MapMan bin: Cell wall organisation > pectin > homogalacturonan
Species: Oryza sativa Kitaake
Database: MapMan bin assignment (PLAZA 5.0)
Identifier: 21.3.1
Parent bin: Cell wall organisation > pectin
Child terms with annotated genes: Cell wall organisation > pectin > homogalacturonan > biosynthesis (10); Cell wall organisation > pectin > homogalacturonan > modification and degradation (43)

Cell wall organisation > pectin > homogalacturonan > biosynthesis (10):
OsKitaake01g030300 OsKitaake03g165500 OsKitaake04g230000 OsKitaake05g212100 OsKitaake06g279900 OsKitaake07g276000 OsKitaake09g175000 OsKitaake09g175200 OsKitaake11g013300 OsKitaake12g016600

Cell wall organisation > pectin > homogalacturonan > modification and degradation (43):
OsKitaake11g061100 OsKitaake04g218600 OsKitaake11g061425 OsKitaake01g094700 OsKitaake03g146800 OsKitaake01g421700 OsKitaake07g272000 OsKitaake09g185400 OsKitaake02g128100 OsKitaake01g137400 OsKitaake01g107300 OsKitaake11g061500 OsKitaake11g048600 OsKitaake08g070500 OsKitaake06g065500 OsKitaake07g256000 OsKitaake08g067900 OsKitaake08g172800 OsKitaake03g153200 OsKitaake11g234200 OsKitaake05g231200 OsKitaake09g110500 OsKitaake12g178600 OsKitaake01g321000 OsKitaake07g223700
OsKitaake11g234300 OsKitaake08g172700 OsKitaake05g068600 OsKitaake09g207700 OsKitaake04g138100 OsKitaake11g221800 OsKitaake04g281300 OsKitaake01g254100 OsKitaake10g091500 OsKitaake03g207600 OsKitaake01g146500 OsKitaake01g353200 OsKitaake02g358400 OsKitaake11g172400 OsKitaake04g154400 OsKitaake01g146600 OsKitaake07g282400 OsKitaake05g132400
